# Pantothenate and CoA biosynthesis - Natronorubrum bangense
KEGG pathway nbg00770
Organism: Natronorubrum bangense (Prokaryotes > Archaea > Methanobacteriota > Natronorubrum)
The steps and any description are KEGG's general ones. This genome's genes are matched to them by orthology.
Class: Metabolism > Metabolism of cofactors and vitamins

## Coenzyme A biosynthesis, archaea, 2-oxoisovalerate => 4-phosphopantoate => CoA (module M00914, complete in this genome)
Step 1: 3-Methyl-2-oxobutanoic acid => 2-Dehydropantoate. 5,10-Methylenetetrahydrofolate + 3-Methyl-2-oxobutanoic acid + H2O <=> Tetrahydrofolate + 2-Dehydropantoate (R01226, EC 2.1.2.11). Catalysed by 3-methyl-2-oxobutanoate hydroxymethyltransferase: panB (DV706_12100).
Step 2: 2-Dehydropantoate <=> (R)-Pantoate. (R)-Pantoate + NADP+ <=> 2-Dehydropantoate + NADPH + H+ (R02472, EC 1.1.1.169). Catalysed by 2-dehydropantoate 2-reductase: DV706_07390.
Step 3: (R)-Pantoate => (R)-4-Phosphopantoate. ATP + (R)-Pantoate <=> ADP + (R)-4-Phosphopantoate (R09378, EC 2.7.1.169). Catalysed by pantoate kinase: DV706_10910.
Step 4: (R)-4-Phosphopantoate => D-4'-Phosphopantothenate. ATP + (R)-4-Phosphopantoate + beta-Alanine <=> AMP + Diphosphate + D-4'-Phosphopantothenate (R09379, EC 6.3.2.36). Catalysed by 4-phosphopantoate---beta-alanine ligase: DV706_10945.
Step 5: D-4'-Phosphopantothenate => (R)-4'-Phosphopantothenoyl-L-cysteine. CTP + D-4'-Phosphopantothenate + L-Cysteine <=> CMP + Diphosphate + (R)-4'-Phosphopantothenoyl-L-cysteine (R04231, EC 6.3.2.5). Catalysed by phosphopantothenoylcysteine decarboxylase / phosphopantothenate---cysteine ligase: coaBC (DV706_03105).
Step 6: (R)-4'-Phosphopantothenoyl-L-cysteine => Pantetheine 4'-phosphate. (R)-4'-Phosphopantothenoyl-L-cysteine <=> Pantetheine 4'-phosphate + CO2 (R03269, EC 4.1.1.36). Catalysed by phosphopantothenoylcysteine decarboxylase / phosphopantothenate---cysteine ligase: coaBC.
Step 7: Pantetheine 4'-phosphate <=> Dephospho-CoA. ATP + Pantetheine 4'-phosphate <=> Diphosphate + Dephospho-CoA (R03035, EC 2.7.7.3). Catalysed by pantetheine-phosphate adenylyltransferase: DV706_11685, DV706_09410.
Step 8: Dephospho-CoA => CoA. GTP + Dephospho-CoA <=> GDP + CoA (R12608, EC 2.7.1.237). Catalysed by GTP-dependent dephospho-CoA kinase: DV706_05115.

## Pantothenate biosynthesis, valine/L-aspartate => pantothenate (module M00119, partly present)
Step 1: L-Valine <=> 3-Methyl-2-oxobutanoic acid. L-Valine + 2-Oxoglutarate <=> 3-Methyl-2-oxobutanoic acid + L-Glutamate (R01214, EC 2.6.1.42). Catalysed by branched-chain amino acid aminotransferase: DV706_01040, DV706_16230, DV706_10875.
Step 2: 3-Methyl-2-oxobutanoic acid => 2-Dehydropantoate. Reaction R01226 (panB), as in step 1 of module M00914.
Step 3: 2-Dehydropantoate <=> (R)-Pantoate. Reaction R02472 (DV706_07390), as in step 2 of module M00914.
Step 4: New starting compound: L-Aspartate => beta-Alanine. L-Aspartate <=> beta-Alanine + CO2 (R00489, EC 4.1.1.11). Catalysed by tyrosine decarboxylase / aspartate 1-decarboxylase: mfnA (DV706_03355).
Step 5: (R)-Pantoate + beta-Alanine => Pantothenate. Reaction R02473. No gene is listed for this step.

## Further reactions
* 3-Aminopropanal => beta-Alanine. 3-Aminopropanal + NAD+ + H2O <=> beta-Alanine + NADH + H+ (R00904, EC 1.2.1.3). Catalysed by aldehyde dehydrogenase (NAD+): DV706_01565, DV706_15880, DV706_01390, DV706_15705, DV706_17325, DV706_09875.
* CoA + Apo-[acyl-carrier protein] => Acyl-carrier protein + Adenosine 3',5'-bisphosphate. CoA + Apo-[acyl-carrier protein] <=> Adenosine 3',5'-bisphosphate + Acyl-carrier protein (R01625, EC 2.7.8.7). Catalysed by holo-[acyl-carrier protein] synthase: DV706_00975, DV706_16295.
* Pyruvate => (S)-2-Acetolactate. (S)-2-Acetolactate + CO2 <=> 2 Pyruvate (R00226, EC 2.2.1.6). Catalysed by acetolactate synthase I/II/III large subunit: DV706_17775, ilvB (DV706_10285); acetolactate synthase I/III small subunit: DV706_10290.
* (S)-2-Acetolactate => (R)-2,3-Dihydroxy-3-methylbutanoate. (R)-2,3-Dihydroxy-3-methylbutanoate + NADP+ <=> (S)-2-Acetolactate + NADPH + H+ (R04439, EC 1.1.1.86). Catalysed by ketol-acid reductoisomerase: DV706_10295.
* (R)-2,3-Dihydroxy-3-methylbutanoate => 3-Methyl-2-oxobutanoic acid. (R)-2,3-Dihydroxy-3-methylbutanoate <=> 3-Methyl-2-oxobutanoic acid + H2O (R04441, EC 4.2.1.9). Catalysed by dihydroxy-acid dehydratase: ilvD (DV706_15420).
* 5,6-Dihydrouracil => 3-Ureidopropionate. 5,6-Dihydrouracil + H2O <=> 3-Ureidopropionate (R02269, EC 3.5.2.2). Catalysed by dihydropyrimidinase: DV706_21505.
* 3-Ureidopropionate => beta-Alanine. 3-Ureidopropionate + H2O <=> beta-Alanine + CO2 + Ammonia (R00905, EC 3.5.1.6). Catalysed by beta-ureidopropionase / N-carbamoyl-L-amino-acid hydrolase: DV706_21485, DV706_09645.

## Modules complete in this genome
* Valine/isoleucine biosynthesis, pyruvate => valine / 2-oxobutanoate => isoleucine (M00019)
* Coenzyme A biosynthesis, archaea, 2-oxoisovalerate => 4-phosphopantoate => CoA (M00914)
